Dimethylallyl diphosphate biosynthesis in Pseudidiomarina donghaiensis

Class: Isoprenoid biosynthesis. Proteins placed by automatic annotation (unreviewed entries).

Sub-pathway: dimethylallyl diphosphate from (2E)-4-hydroxy-3-methylbutenyl diphosphate
Step 1 of 1: 4-hydroxy-3-methylbut-2-enyl diphosphate reductase (EC 1.17.7.4). Genes: ispH (CWE24_02395, A0A432XKZ6)
  dimethylallyl diphosphate + 2 oxidized [2Fe-2S]-[ferredoxin] + H2O = (2E)-4-hydroxy-3-methylbut-2-enyl diphosphate + 2 reduced [2Fe-2S]-[ferredoxin] + 2 H(+) [RHEA:24825]
  isopentenyl diphosphate + 2 oxidized [2Fe-2S]-[ferredoxin] + H2O = (2E)-4-hydroxy-3-methylbut-2-enyl diphosphate + 2 reduced [2Fe-2S]-[ferredoxin] + 2 H(+) [RHEA:24488]
